# Lipid metabolism > fatty acid biosynthesis > acetyl-CoA generation > plastidial pyruvate dehydrogenase complex > dihydrolipoamide dehydrogenase component E3

Organism: Cucumis sativus L.
Source: MapMan bin assignment (PLAZA 5.0)

Genes assigned to this bin (1):
- CsaV3_6G022400

Identifier: 5.1.2.2.3
Parent bin: Lipid metabolism > fatty acid biosynthesis > acetyl-CoA generation > plastidial pyruvate dehydrogenase complex
